A KEGG organism pathway
Organism: Bradyrhizobium vignae (Prokaryotes > Bacteria > Alphaproteobacteria > Bradyrhizobium)
Projected from a reference pathway through KEGG orthologs, so not all of it need apply to this organism.

[Genes]
  recJ (BRAD3257_4653): Single-stranded-DNA-specific exonuclease [K07462; EC 3.1.-.-]
  ssb (BRAD3257_4358): Single-stranded DNA-binding protein [K03111]
  recF (BRAD3257_0005): DNA replication and repair protein RecF [K03629]
  recO (BRAD3257_3993): DNA repair protein RecO [K03584]
  recR (BRAD3257_8546): gap repair protein [K06187]
  recA (BRAD3257_3352): DNA strand exchange and recombination protein with protease and nuclease activity [K03553]
  polA (BRAD3257_8564): DNA polymerase I [K02335; EC 2.7.7.7]
  ruvA (BRAD3257_8093): Holliday junction ATP-dependent DNA helicase RuvA [K03550]
  ruvB (BRAD3257_8091): holliday junction helicase, subunit B [K03551; EC 5.6.2.4]
  ruvC (BRAD3257_8094): component of RuvABC resolvasome, endonuclease [K01159; EC 3.1.21.10]
  recG (BRAD3257_4423): ATP-dependent DNA helicase RecG [K03655; EC 5.6.2.4]
  dnaE (BRAD3257_4182): DNA polymerase III alpha subunit [K02337; EC 2.7.7.7]
  dnaN (BRAD3257_0003): DNA polymerase III, beta subunit [K02338; EC 2.7.7.7]
  BRAD3257_8548: DNA polymerase III, tau subunit [K02343; EC 2.7.7.7]
  BRAD3257_0215: conserved protein of unknown function [K02340; EC 2.7.7.7]
  BRAD3257_4499: conserved protein of unknown function [K02341; EC 2.7.7.7]
  dnaQ (BRAD3257_0202): DNA polymerase III subunit epsilon [K02342; EC 2.7.7.7]
  BRAD3257_1740: protein of unknown function [K02342; EC 2.7.7.7]
  BRAD3257_1741: putative DNA polymerase III, epsilon subunit [K02342; EC 2.7.7.7]
  BRAD3257_4902: DNA polymerase III, chi subunit [K02339; EC 2.7.7.7]
  priA (BRAD3257_0402): Primosomal protein N' [K04066; EC 5.6.2.4]

This pathway is Homologous recombination - Bradyrhizobium vignae.
KEGG pathway bvz03440
Class: Genetic Information Processing > Replication and repair
